Organism: Sphingomonas melonis. Proteins placed by automatic annotation (unreviewed entries).

Sub-pathway: phosphatidylethanolamine from CDP-diacylglycerol
Step 2 of 2: phosphatidylserine decarboxylase (EC 4.1.1.65). Genes: psd (HD841_002040, A0A7Y9K3D1)
  a 1,2-diacyl-sn-glycero-3-phospho-L-serine + H(+) = a 1,2-diacyl-sn-glycero-3-phosphoethanolamine + CO2 [RHEA:20828]

Pathway: phosphatidylethanolamine biosynthesis (phospholipid metabolism) in Sphingomonas melonis.
